Neosartorya fischeri NRRL 181 (Neofi1)
======================================

Carbohydrate-active enzymes of this genome, by CAZy family (JGI protein ids).
Taxonomy ID: 331117
Lineage: cellular organisms; Eukaryota; Opisthokonta; Fungi; Dikarya; Ascomycota; saccharomyceta; Pezizomycotina; leotiomyceta; Eurotiomycetes; Eurotiomycetidae; Eurotiales; Aspergillaceae; Aspergillus; Aspergillus subgen. Fumigati; Aspergillus fischeri
PMID: 22080559, 9156256
Glycoside Hydrolases (GH) in 313 proteins; GlycosylTransferases (GT) in 106 proteins; Polysaccharide Lyases (PL) in 19 proteins; Carbohydrate Esterases (CE) in 29 proteins; Auxiliary Activitys (AA) in 44 proteins; Carbohydrate-Binding Modules (CBM) in 80 proteins

GH1 (5): 2290; 4070; 2452; 10385; 5948
GH2 (6): 186; 6474; 4968; 6427; 9789; 8113
GH3 (19): 9352; 10127; 7176; 5573; 4154; 6023; 2179; 6312; 7165; 10095; 8732; 10367; 9775; 5672; 3258; 8499; 4838; 5839; 380
GH5 (12): 4424; 2105; 6259; 1939; 9941; 7633; 9655; 4889; 4943; 9831; 3462; 6426
GH5+CBM1 (3): 5554; 7648; 10066
GH6 (1): 2939
GH7 (2): 4989; 9612
GH7+CBM1 (3): 10067; 9146; 5555
GH10 (3): 771; 10087; 3790
GH10+CBM1 (1): 10289
GH11 (4): 8509; 9861; 10152; 8525
GH12 (5): 8986; 8623; 6013; 3358; 6313
GH13 (11): 709; 8009; 5964; 1478; 4580; 6339; 8590; 7830; 1477; 2410; 7831
GH13+CBM20 (2): 10375; 1218
GH13+GH133 (1): 3604
GH13+GT5 (3): 2380; 7800; 8591
GH15 (2): 5485; 9716
GH15+CBM20 (3): 8542; 1217; 708
GH16 (13): 7854; 6485; 6481; 9305; 4384; 2310; 8900; 9756; 3306; 10376; 1892; 8096; 418
GH17 (5): 8504; 2787; 5823; 7012; 10170
GH18 (16): 6199; 5410; 3757; 1749; 1542; 8779; 5330; 9885; 1771; 5331; 4608; 1739; 5487; 3538; 4201; 1543
GH18+CBM18+GH18 (2): 4601; 8921
GH20 (2): 1210; 5771
GH23 (1): 8883
GH25 (3): 316; 9928; 5953
GH27 (3): 3692; 9234; 1910
GH27+CBMnc (2): 6495; 5230
GH28 (13): 365; 3222; 9278; 4438; 6343; 3682; 5923; 2202; 5629; 6838; 5992; 5942; 5559
GH30 (1): 5972
GH31 (8): 3500; 707; 10374; 2303; 1774; 1190; 7367; 3176
GH32 (2): 9497; 1275
GH32+CBM38 (1): 2114
GH32+CBM38+CBM38+GH32+GH32 (1): 2107
GH33 (1): 377
GH35 (5): 8515; 2256; 2058; 9572; 2506
GH36 (3): 5451; 905; 5455
GH37 (1): 403
GH38 (1): 4486
GH39 (1): 9298
GH43 (12): 8691; 4396; 2190; 5738; 8140; 8472; 3868; 7280; 7029; 1212; 9142; 8075
GH43+CBM35 (2): 5619; 6463
GH43+CBM91 (4): 3689; 10379; 6843; 6308
GH43+CBM91+CBM1 (1): 1243
GH43+CBMnc (1): 7981
GH45+CBM1 (1): 6375
GH47 (6): 10168; 8988; 5065; 9585; 715; 2468
GH51 (2): 2944; 8183
GH53 (1): 3141
GH54+CBM42 (1): 10393
GH55 (10): 2479; 10101; 9196; 5256; 8387; 10254; 9326; 8905; 10072; 4559
GH55+CBM50 (1): 8906
GH62 (2): 7934; 6021
GH63 (1): 9414
GH65 (1): 8757
GH67 (1): 6437
GH71 (4): 7235; 5866; 1731; 8579
GH71+CBM24+CBM24+CBM24 (4): 5301; 8578; 3486; 5343
GH71+CBM24+CBM24+CBM24+CE3 (1): 8974
GH72 (3): 1268; 4014; 10045
GH72+CBM43 (4): 7946; 5577; 7362; 10173
GH74 (1): 5597
GH74+CBM1 (1): 5496
GH75 (4): 5433; 60; 3815; 9114
GH76 (8): 2064; 3644; 167; 5329; 8727; 8549; 1216; 8511
GH78 (7): 10129; 3223; 4891; 8866; 6186; 10386; 3650
GH81 (1): 3407
GH88 (2): 3687; 6194
GH89 (1): 7639
GH92 (6): 10309; 8754; 2857; 6840; 6141; 4382
GH93 (3): 6345; 7288; 10142
GH95 (2): 2006; 4071
GH105 (3): 8126; 5310; 2798
GH114 (1): 4520
GH115 (1): 6137
GH125 (1): 8342
GH127 (1): 3041
GH128 (2): 9744; 10099
GH131 (2): 8208; 10076
GH132 (2): 6239; 2529
GH134 (2): 5957; 3667
GH135 (4): 345; 4519; 5430; 344
GH154 (2): 9603; 6193
GH162 (1): 2288
GH172 (1): 2109
GH184 (1): 5969
GHnc (5): 8817; 1481; 1053; 7899; 3837
GHnc+GH55 (1): 1187
GT1 (8): 9600; 6631; 415; 1378; 6159; 7828; 337; 5924
GT2 (14): 8007; 5826; 1343; 2670; 2051; 7068; 3886; 5165; 5409; 4283; 8917; 8987; 5082; 8006
GT3 (1): 1871
GT4 (8): 6566; 346; 3143; 2221; 4522; 4121; 9339; 2230
GT8 (5): 252; 9120; 3279; 5529; 5634
GT15 (3): 6684; 6817; 1847
GT20 (7): 7239; 10224; 6445; 5270; 7238; 6065; 4746
GT21 (1): 6936
GT22 (4): 461; 2536; 1621; 818
GT24 (1): 1392
GT31 (3): 705; 9182; 388
GT32 (7): 5571; 7030; 5407; 10324; 9463; 5568; 3677
GT33 (1): 10336
GT34 (3): 651; 8157; 44
GT35 (1): 2638
GT39 (3): 4674; 3067; 5719
GT41 (1): 3483
GT48 (1): 10172
GT50 (1): 4966
GT57 (2): 8349; 4537
GT58 (1): 6700
GT59 (1): 7782
GT61 (1): 780
GT62 (3): 1296; 8258; 1048
GT66 (1): 5711
GT69 (3): 5569; 7396; 6183
GT71 (3): 6578; 9440; 2542
GT76 (1): 2509
GT90 (4): 3656; 7129; 3277; 3305
GTnc (10): 4945; 8413; 5596; 9116; 5991; 8454; 3745; 4595; 5566; 3629
PL1 (7): 6853; 6877; 1229; 3663; 6184; 1225; 10357
PL3 (3): 3700; 6342; 5854
PL4 (3): 5424; 5206; 2201
PL7 (1): 8565
PL9 (1): 3838
PL20 (2): 5858; 6801
PL26 (1): 6207
PL38 (1): 8564
CE1 (2): 7640; 5073
CE1+CBM1 (1): 5906
CE4 (2): 728; 6755
CE5 (5): 10112; 8103; 5268; 340; 7637
CE5+CBM1 (1): 8520
CE8 (3): 5990; 5941; 4542
CE8+CE8+CE8+CE8 (1): 5499
CE9 (1): 5676
CE12 (3): 3877; 5894; 8403
CE15 (1): 10356
CE16 (4): 9656; 1192; 290; 1209
CEnc (2): 7755; 1202
AA1 (6): 8434; 2350; 1746; 309; 6396; 8433
AA2 (2): 10285; 820
AA3 (14): 168; 5308; 4499; 2795; 8149; 2095; 7636; 8672; 8168; 5379; 1534; 5675; 1330; 8919
AA6 (1): 3536
AA8+AA3 (2): 1269; 8440
AA9 (4): 2674; 944; 8110; 8116
AA9+CBM1 (4): 9859; 9018; 5933; 100
AA11 (3): 10004; 9028; 1821
AA13 (1): 6347
AA13+CBM20 (1): 2316
AA14 (1): 2164
AA16 (1): 2481
CBM1 (2): 5232; 9310
CBM1+GH5 (1): 5958
CBM1+GH6 (1): 8714
CBM1+GH62 (1): 1242
CBM14 (2): 2044; 4899
CBM18+CBM18+CBM18+GH18 (1): 8907
CBM18+CE4+CBM18 (1): 9958
CBM18+GH16 (1): 1466
CBM18+GH18 (2): 99; 4572
CBM21 (1): 8046
CBM32+AA5 (2): 6385; 3715
CBM48 (1): 9444
CBM48+GH13 (1): 6837
CBM50 (3): 10406; 9888; 8780
CBM50+CBM50 (3): 9138; 2154; 2382
CBM50+CBM50+CBM18+GH18 (1): 1729
CBM50+CBM50+CBM50 (2): 1727; 2066
CBM50+CBM50+CBM50+CBM18+GH18 (1): 800
CBM50+CBM50+CBM50+CBM50+CBM50 (1): 4574
CBM50+GH55 (1): 98
CBM63 (1): 7086
CBM87+CE18 (1): 4521